One subsystem of AGORA2 Dakarella massiliensis ND3, a genome-scale metabolic model of Dakarella massiliensis ND3, version 2.01: 3 reactions and 1 gene.

1. Myo-Inositol 1-Phosphatase, EC 3.1.3.25
   H2O + 1D-myo-inositol 1-phosphate(2-) -> myo-inositol + phosphate  (cytosol)
   Genes: BN1936_RS09110

2. Myo-Inositol 3-Phosphatase, EC 3.1.3.25
   H2O + 1D-myo-inositol 3-phosphate(2-) -> myo-inositol + phosphate  (cytosol)
   Genes: BN1936_RS09110

3. Myo-Inositol 4-Phosphatase, EC 3.1.3.25
   H2O + 1D-myo-inositol 4-phosphate(2-) -> myo-inositol + phosphate  (cytosol)
   Genes: BN1936_RS09110

Subsystem: Inositol phosphate metabolism